A KEGG organism pathway
Organism: Corylus avellana (European hazelnut) (Eukaryotes > Plants > Eudicots > Birch family)
Projected from a reference pathway through KEGG orthologs, so not all of it need apply to this organism.

Interactions and regulation (reference wiring, genes placed by orthology):
- Key: -> activation, -| inhibition, => induced expression, =| repressed expression, --- binding, -+- dissociation, ..> indirect effect, -/- lost interaction, ... state change.
- 132191265 [RAPTOR]/132162501 [RAPTOR] --- TOR
- TOR --- 132191435 [MLST8]
- the complex of 132191265 [RAPTOR]/132162501 [RAPTOR] + TOR + 132191435 [MLST8] -| the complex of 132191510 [ULK2] + ATG13/132165421 [ATG13] + 132183735 [ATG11] + 132188835 [ATG101] (phosphorylation)
- the complex of 132191265 [RAPTOR]/132162501 [RAPTOR] + TOR + 132191435 [MLST8] -> TAP46
- TAP46 -> PP2A-4 group (PP2A-4, 132163395 [PPP2C], 132177544 [PPP2C], 132177704 [PPP2C])
- PP2A-4 group -| the complex of 132191510 [ULK2] + ATG13/132165421 [ATG13] + 132183735 [ATG11] + 132188835 [ATG101] (dephosphorylation)
- 132191510 [ULK2] -> ATG13/132165421 [ATG13]
- ATG13/132165421 [ATG13] --- 132188835 [ATG101]; 132183735 [ATG11]
- 132183735 [ATG11] --- 132188835 [ATG101]
- VPS34 -> 1-Phosphatidyl-D-myo-inositol (phosphorylation)
- 132189074 [ATG10L]/132180975 [ATG10L]/132174031 [ATG10L] -> ATG12A
- APG5 --- ATG12A
- 132174798 [ATG16L1] --- the complex of ATG12A + APG5
- the complex of 132174798 [ATG16L1] + ATG12A + APG5 -> ATG8H group (ATG8H, 132175892 [GABARAP], 132191334 [GABARAP], 132180969 [GABARAP], 132172002 [GABARAP], 132172421 [GABARAP], 132174739 [GABARAP]) (indirect effect)
- the complex of 132174798 [ATG16L1] + ATG12A + APG5 -> ATG3/132168091 [ATG3]
- ATG3/132168091 [ATG3] -> ATG8H group
- 132170545 [ATG4] -> ATG8H group
- 132170545 [ATG4] -| the complex of ATG8H group + Phosphatidylethanolamine
- APG7 -> ATG12A; ATG8H group

Genes:
- 132191265: regulatory-associated protein of TOR 1 isoform X1 [K07204]
- 132162501: LOW QUALITY PROTEIN: regulatory-associated protein of TOR 1-like [K07204]
- TOR (132178802): serine/threonine-protein kinase TOR isoform X1 [K07203; EC 2.7.11.1]
- 132191435: target of rapamycin complex subunit LST8 isoform X1 [K08266]
- 132191510: serine/threonine-protein kinase ATG1c-like isoform X1 [K08269; EC 2.7.11.1]
- ATG13 (132164316): autophagy-related protein 13a [K08331]
- 132165421: autophagy-related protein 13b isoform X1 [K08331]
- 132188835: autophagy-related protein 101 isoform X1 [K19730]
- 132183735: autophagy-related protein 11 [K08330]
- TAP46 (132167833): PP2A regulatory subunit TAP46 [K17606]
- 132163395: serine/threonine-protein phosphatase PP2A-3 catalytic subunit-like [K04382; EC 3.1.3.16]
- 132177544: serine/threonine-protein phosphatase PP2A catalytic subunit [K04382; EC 3.1.3.16]
- 132177704: serine/threonine-protein phosphatase PP2A catalytic subunit [K04382; EC 3.1.3.16]
- PP2A-4 (132191479): serine/threonine-protein phosphatase PP2A-4 catalytic subunit [K04382; EC 3.1.3.16]
- APG9 (132165425): autophagy-related protein 9 [K17907]
- 132171891: autophagy-related protein 2 [K17906]
- ATG18B (132184214): autophagy-related protein 18b [K17908]
- ATG6 (132188764): beclin-1-like protein [K08334]
- VPS34 (132177669): phosphatidylinositol 3-kinase, root isoform [K00914; EC 2.7.1.137]
- 132165371: serine/threonine-protein kinase VPS15 isoform X1 [K08333; EC 2.7.11.1]
- ATG12A (132187756): ubiquitin-like protein ATG12 [K08336]
- APG5 (132176324): autophagy protein 5 isoform X1 [K08339]
- 132174798: autophagy-related protein 16 [K17890]
- APG7 (132171823): ubiquitin-like modifier-activating enzyme atg7 [K08337]
- 132189074: ubiquitin-like-conjugating enzyme ATG10 isoform X1 [K17888]
- 132180975: ubiquitin-like-conjugating enzyme ATG10 isoform X1 [K17888]
- 132174031: ubiquitin-like-conjugating enzyme ATG10 [K17888]
- ATG3 (132189814): autophagy-related protein 3 [K08343]
- 132168091: autophagy-related protein 3-like isoform X1 [K08343]
- 132175892: autophagy-related protein 8C-like [K08341]
- ATG8H (132190373): autophagy-related protein 8i-like [K08341]
- 132191334: autophagy-related protein 8f [K08341]
- 132180969: autophagy-related protein 8C-like [K08341]
- 132172002: autophagy-related protein 8C-like [K08341]
- 132172421: autophagy-related protein 8i-like [K08341]
- 132174739: autophagy-related protein 8f-like [K08341]
- 132170545: cysteine protease ATG4-like [K08342; EC 3.4.22.-]

The pathway described above: Autophagy - other - Corylus avellana (European hazelnut)
KEGG pathway cave04136
Class: Cellular Processes > Transport and catabolism
